Oxidoreductases: acting on the aldehyde or oxo group of donors (EC 1.2) in the metabolic network rhea_ASPFU of Aspergillus fumigatus (strain ATCC MYA-4609 / CBS 101355 / FGSC A1100 / Af293) (Neosartorya fumigata)

- aspartate-semialdehyde dehydrogenase: 4-phospho-L-aspartate + NADPH + H(+) <=> NADP(+) + L-aspartate 4-semialdehyde + phosphate [generic compartment 1]. Genes: DHAS_ASPFU. EC 1.2.1.11
